Organism: Gossypium anomalum. Proteins placed by automatic annotation (unreviewed entries).

Sub-pathway: (R)-pantoate from 3-methyl-2-oxobutanoate
Step 1 of 2: 3-methyl-2-oxobutanoate hydroxymethyltransferase (EC 2.1.2.11). Genes: CXB51_021321 (A0A8J5YA60), CXB51_019826 (A0A8J5YTS2)
  (6R)-5,10-methylene-5,6,7,8-tetrahydrofolate + 3-methyl-2-oxobutanoate + H2O = 2-dehydropantoate + (6S)-5,6,7,8-tetrahydrofolate [RHEA:11824]

Pathway: (R)-pantothenate biosynthesis (cofactor biosynthesis) in Gossypium anomalum.
